Organism: Arabidopsis halleri
Source: PlantRegMap
Method: promoter scan with the factor's binding motif, no further support

Genes with the motif in their promoter (481):
Araha.0018s0002, Araha.0018s0029, Araha.0027s0002, Araha.0049s0014, Araha.0105s0010, Araha.0303s0017, Araha.0310s0001, Araha.0310s0004, Araha.0368s0013, Araha.0374s0005, Araha.0382s0002, Araha.0386s0002, Araha.0408s0005, Araha.0420s0003, Araha.0488s0003, Araha.0529s0001, Araha.0550s0018, Araha.0550s0024, Araha.0602s0024, Araha.0632s0031, Araha.0665s0005, Araha.0783s0004, Araha.0850s0004, Araha.0863s0012, Araha.0881s0011,
Araha.0897s0009, Araha.0971s0009, Araha.10135s0007, Araha.10136s0005, Araha.10191s0008, Araha.10219s0002, Araha.10230s0010, Araha.10451s0001, Araha.10461s0001, Araha.1057s0005, Araha.10590s0007, Araha.10590s0008, Araha.10595s0004, Araha.10683s0005, Araha.10723s0001, Araha.10766s0004, Araha.10781s0003, Araha.10789s0010, Araha.1089s0003, Araha.11010s0007, Araha.11074s0001, Araha.11126s0010, Araha.11355s0002, Araha.11372s0002, Araha.1138s0005,
Araha.1138s0006, Araha.11408s0002, Araha.11492s0002, Araha.11516s0004, Araha.11582s0002, Araha.11584s0001, Araha.11630s0014, Araha.11658s0001, Araha.11699s0001, Araha.11756s0008, Araha.11756s0043, Araha.11756s0202, Araha.11756s0359, Araha.11917s0007, Araha.12075s0002, Araha.12103s0005, Araha.12215s0008, Araha.12291s0006, Araha.12544s0002, Araha.12544s0003, Araha.12571s0001, Araha.12605s0008, Araha.12619s0006, Araha.1261s0008, Araha.12666s0016,
Araha.12666s0017, Araha.12686s0001, Araha.12691s0004, Araha.1272s0013, Araha.12732s0016, Araha.12776s0004, Araha.12970s0004, Araha.12970s0007, Araha.12988s0014, Araha.1304s0009, Araha.1304s0010, Araha.13195s0002, Araha.13195s0003, Araha.13230s0004, Araha.13266s0007, Araha.13428s0009, Araha.13466s0001, Araha.13525s0010, Araha.13610s0001, Araha.13696s0005, Araha.1373s0002, Araha.1373s0013, Araha.13863s0001, Araha.1388s0003, Araha.1389s0001,
Araha.13979s0001, Araha.1407s0019, Araha.1407s0021, Araha.1407s0032, Araha.1407s0047, Araha.1408s0001, Araha.14155s0002, Araha.14169s0017, Araha.1421s0006, Araha.14221s0001, Araha.1435s0006, Araha.14366s0007, Araha.14445s0003, Araha.14899s0003, Araha.1496s0001, Araha.15021s0001, Araha.15091s0004, Araha.15123s0002, Araha.15175s0001, Araha.15335s0003, Araha.15395s0001, Araha.15651s0004, Araha.15732s0001, Araha.15739s0001, Araha.15828s0002,
Araha.15831s0002, Araha.16042s0003, Araha.1612s0029, Araha.16313s0004, Araha.1634s0005, Araha.1635s0008, Araha.1657s0017, Araha.16626s0002, Araha.16703s0001, Araha.1735s0002, Araha.17390s0005, Araha.17420s0006, Araha.17461s0007, Araha.17461s0010, Araha.17470s0003, Araha.17470s0004, Araha.17785s0001, Araha.1786s0013, Araha.18038s0004, Araha.18284s0001, Araha.18319s0003, Araha.18444s0001, Araha.18479s0017, Araha.18479s0019, Araha.18696s0007,
Araha.18829s0001, Araha.1895s0001, Araha.1906s0011, Araha.1918s0003, Araha.19277s0005, Araha.19350s0011, Araha.19506s0001, Araha.2017s0005, Araha.20181s0001, Araha.20565s0005, Araha.20719s0003, Araha.20800s0005, Araha.2084s0007, Araha.20856s0002, Araha.2112s0002, Araha.21305s0009, Araha.21679s0006, Araha.21828s0001, Araha.21908s0006, Araha.22000s0004, Araha.2211s0003, Araha.22422s0001, Araha.22749s0003, Araha.2296s0008, Araha.2296s0014,
Araha.2296s0015, Araha.23213s0001, Araha.23344s0001, Araha.23368s0008, Araha.23599s0006, Araha.2389s0011, Araha.2389s0020, Araha.24043s0001, Araha.24071s0004, Araha.24071s0005, Araha.24293s0001, Araha.2449s0014, Araha.24636s0001, Araha.24682s0003, Araha.24789s0008, Araha.24867s0012, Araha.2499s0007, Araha.2521s0002, Araha.2521s0009, Araha.25299s0002, Araha.25362s0001, Araha.2541s0012, Araha.2541s0013, Araha.2561s0016, Araha.2561s0017,
Araha.25676s0014, Araha.25759s0001, Araha.25833s0004, Araha.2584s0014, Araha.2597s0006, Araha.2597s0007, Araha.2597s0018, Araha.26183s0001, Araha.2637s0023, Araha.2660s0010, Araha.26778s0003, Araha.2699s0015, Araha.2716s0005, Araha.2717s0007, Araha.27196s0002, Araha.27426s0002, Araha.27578s0001, Araha.27704s0001, Araha.2773s0009, Araha.2792s0002, Araha.27966s0001, Araha.27996s0004, Araha.27996s0005, Araha.2816s0005, Araha.28176s0001,
Araha.28457s0002, Araha.2866s0010, Araha.28815s0001, Araha.28819s0002, Araha.29128s0005, Araha.29284s0003, Araha.29465s0005, Araha.30022s0003, Araha.3018s0002, Araha.3034s0028, Araha.30517s0001, Araha.3063s0001, Araha.3067s0005, Araha.30867s0004, Araha.3093s0026, Araha.3105s0047, Araha.31136s0005, Araha.3147s0009, Araha.31626s0001, Araha.31727s0002, Araha.31765s0001, Araha.31973s0003, Araha.3199s0021, Araha.3199s0022, Araha.3226s0002,
Araha.3282s0008, Araha.3284s0004, Araha.3284s0029, Araha.3287s0016, Araha.3287s0017, Araha.33151s0001, Araha.3331s0004, Araha.3353s0003, Araha.3353s0004, Araha.3353s0008, Araha.3362s0016, Araha.3362s0017, Araha.33728s0002, Araha.33882s0001, Araha.3403s0022, Araha.3405s0003, Araha.3417s0004, Araha.34230s0006, Araha.3425s0002, Araha.34381s0001, Araha.34499s0001, Araha.3451s0014, Araha.34620s0001, Araha.3499s0005, Araha.3515s0001,
Araha.35193s0002, Araha.35362s0002, Araha.35465s0001, Araha.3556s0005, Araha.35673s0002, Araha.35918s0001, Araha.35975s0002, Araha.35975s0004, Araha.36079s0001, Araha.36079s0003, Araha.36143s0001, Araha.36297s0002, Araha.37046s0002, Araha.3727s0002, Araha.37462s0002, Araha.37560s0005, Araha.37613s0003, Araha.3761s0007, Araha.3772s0001, Araha.37877s0001, Araha.3806s0001, Araha.3806s0004, Araha.38299s0002, Araha.38479s0012, Araha.38521s0002,
Araha.38521s0003, Araha.38650s0002, Araha.38650s0008, Araha.3868s0013, Araha.3931s0004, Araha.4027s0008, Araha.4041s0001, Araha.40655s0001, Araha.4092s0008, Araha.40978s0001, Araha.41031s0001, Araha.4168s0006, Araha.4168s0007, Araha.41812s0006, Araha.4197s0021, Araha.42136s0004, Araha.4221s0001, Araha.4229s0005, Araha.4229s0008, Araha.4231s0001, Araha.4235s0003, Araha.4235s0017, Araha.4249s0013, Araha.4249s0018, Araha.42531s0001,
Araha.4260s0002, Araha.4309s0005, Araha.43227s0003, Araha.43826s0001, Araha.43826s0002, Araha.43982s0002, Araha.4409s0003, Araha.4414s0002, Araha.4414s0003, Araha.4425s0025, Araha.4425s0026, Araha.4425s0028, Araha.4532s0002, Araha.45621s0001, Araha.46068s0001, Araha.4685s0005, Araha.47042s0002, Araha.4706s0028, Araha.4706s0029, Araha.4729s0004, Araha.4737s0005, Araha.4747s0010, Araha.4747s0016, Araha.4765s0004, Araha.47979s0001,
Araha.4802s0004, Araha.48111s0001, Araha.4830s0002, Araha.48377s0001, Araha.4860s0015, Araha.4860s0016, Araha.4881s0013, Araha.4917s0002, Araha.5004s0008, Araha.5007s0006, Araha.5007s0007, Araha.50740s0001, Araha.50900s0001, Araha.5131s0009, Araha.5150s0002, Araha.5150s0008, Araha.5184s0005, Araha.52381s0001, Araha.52433s0002, Araha.53526s0001, Araha.5365s0006, Araha.5366s0017, Araha.54754s0001, Araha.5509s0003, Araha.5509s0005,
Araha.5509s0006, Araha.5551s0002, Araha.5551s0003, Araha.55677s0001, Araha.55804s0001, Araha.55974s0001, Araha.5597s0010, Araha.5702s0001, Araha.5715s0013, Araha.57301s0001, Araha.5785s0005, Araha.5789s0004, Araha.5821s0010, Araha.5856s0002, Araha.5857s0001, Araha.5865s0003, Araha.59277s0002, Araha.60079s0002, Araha.6040s0005, Araha.60889s0003, Araha.61402s0002, Araha.61646s0001, Araha.6174s0018, Araha.6174s0021, Araha.62396s0001,
Araha.6262s0012, Araha.62780s0001, Araha.6310s0007, Araha.6317s0001, Araha.6343s0009, Araha.6396s0001, Araha.6410s0001, Araha.6492s0002, Araha.6551s0005, Araha.6605s0001, Araha.6616s0004, Araha.6629s0003, Araha.6629s0004, Araha.66739s0003, Araha.6699s0016, Araha.6699s0017, Araha.67286s0001, Araha.6780s0001, Araha.6793s0002, Araha.6793s0003, Araha.6793s0005, Araha.67978s0002, Araha.67978s0003, Araha.6837s0004, Araha.69001s0002,
Araha.69001s0003, Araha.69001s0004, Araha.6915s0005, Araha.6928s0004, Araha.69492s0001, Araha.7025s0004, Araha.7109s0005, Araha.7189s0002, Araha.7206s0006, Araha.7212s0002, Araha.72336s0001, Araha.72494s0001, Araha.7283s0013, Araha.7395s0007, Araha.7423s0002, Araha.7517s0009, Araha.7538s0004, Araha.7538s0005, Araha.7578s0004, Araha.7612s0016, Araha.7683s0002, Araha.7743s0006, Araha.7834s0008, Araha.7834s0015, Araha.7955s0007,
Araha.8052s0002, Araha.8060s0003, Araha.8073s0001, Araha.8175s0014, Araha.8200s0005, Araha.8337s0001, Araha.8367s0007, Araha.8375s0004, Araha.8386s0002, Araha.8413s0004, Araha.8488s0008, Araha.8600s0007, Araha.8636s0002, Araha.8636s0003, Araha.8674s0005, Araha.8755s0011, Araha.8789s0003, Araha.8818s0004, Araha.8830s0005, Araha.8832s0002, Araha.8967s0001, Araha.9041s0005, Araha.9089s0008, Araha.9140s0003, Araha.9140s0004,
Araha.9379s0004, Araha.9474s0006, Araha.9544s0003, Araha.9614s0006, Araha.9764s0005, Araha.9764s0006

Regulon: Araha.37000s0001 targets
